Peptidoglycan biosynthesis in Vibrio viridaestus

Class: Cell wall biogenesis. Proteins placed by automatic annotation (unreviewed entries).

Member: D-alanine--D-alanine ligase (EC 6.3.2.4). Genes: ddl (EES38_00030, A0A3N9TLJ1)
  2 D-alanine + ATP = D-alanyl-D-alanine + ADP + phosphate + H(+) [RHEA:11224]
Member: UDP-N-acetylmuramate dehydrogenase (EC 1.3.1.98). Genes: murB (EES38_21605, A0A3N9TAG5)
  UDP-N-acetyl-alpha-D-muramate + NADP(+) = UDP-N-acetyl-3-O-(1-carboxyvinyl)-alpha-D-glucosamine + NADPH + H(+) [RHEA:12248]
Member: glutamate racemase (EC 5.1.1.3). Genes: murI (EES38_19500, A0A3N9U176)
  L-glutamate = D-glutamate [RHEA:12813]
Member: UDP-N-acetylmuramoyl-L-alanine--D-glutamate ligase (EC 6.3.2.9). Genes: murD (EES38_11665, A0A3N9TFF0)
  UDP-N-acetyl-alpha-D-muramoyl-L-alanine + D-glutamate + ATP = UDP-N-acetyl-alpha-D-muramoyl-L-alanyl-D-glutamate + ADP + phosphate + H(+) [RHEA:16429]
Member: UDP-N-acetylglucosamine 1-carboxyvinyltransferase (EC 2.5.1.7). Genes: murA (EES38_18285, A0A3N9TBI5)
  phosphoenolpyruvate + UDP-N-acetyl-alpha-D-glucosamine = UDP-N-acetyl-3-O-(1-carboxyvinyl)-alpha-D-glucosamine + phosphate [RHEA:18681]
Member: UDP-N-acetylmuramate--L-alanine ligase (EC 6.3.2.8). Genes: murC (EES38_11680, A0A3N9TFF7)
  UDP-N-acetyl-alpha-D-muramate + L-alanine + ATP = UDP-N-acetyl-alpha-D-muramoyl-L-alanine + ADP + phosphate + H(+) [RHEA:23372]
Member: UDP-N-acetylmuramoyl-L-alanyl-D-glutamate--2,6-diaminopimelate ligase (EC 6.3.2.13). Genes: murE (EES38_11650, A0A3N9THI7)
  UDP-N-acetyl-alpha-D-muramoyl-L-alanyl-D-glutamate + meso-2,6-diaminopimelate + ATP = UDP-N-acetyl-alpha-D-muramoyl-L-alanyl-gamma-D-glutamyl-meso-2,6-diaminopimelate + ADP + phosphate + H(+) [RHEA:23676]
Member: peptidoglycan glycosyltransferase (EC 2.4.99.28). Genes: EES38_18815 (A0A3N9TCT5), rodA (EES38_14915, A0A3N9TEQ6), mtgA (EES38_13605, A0A3N9TFA7), ftsW (EES38_11670, A0A3N9TFQ7), mrcB (EES38_04295, A0A3N9TJT8)
  [GlcNAc-(1->4)-Mur2Ac(oyl-L-Ala-gamma-D-Glu-L-Lys-D-Ala-D-Ala)](n)-di-trans,octa-cis-undecaprenyl diphosphate + beta-D-GlcNAc-(1->4)-Mur2Ac(oyl-L-Ala-gamma-D-Glu-L-Lys-D-Ala-D-Ala)-di-trans,octa-cis-undecaprenyl diphosphate = [GlcNAc-(1->4)-Mur2Ac(oyl-L-Ala-gamma-D-Glu-L-Lys-D-Ala-D-Ala)](n+1)-di-trans,octa-cis-undecaprenyl diphosphate + di-trans,octa-cis-undecaprenyl diphosphate + H(+) [RHEA:23708]
Member: UDP-N-acetylmuramoyl-tripeptide--D-alanyl-D-alanine ligase (EC 6.3.2.10). Genes: murF (EES38_11655, A0A3N9U4J5)
  D-alanyl-D-alanine + UDP-N-acetyl-alpha-D-muramoyl-L-alanyl-gamma-D-glutamyl-meso-2,6-diaminopimelate + ATP = UDP-N-acetyl-alpha-D-muramoyl-L-alanyl-gamma-D-glutamyl-meso-2,6-diaminopimeloyl-D-alanyl-D-alanine + ADP + phosphate + H(+) [RHEA:28374]
Member: phospho-N-acetylmuramoyl-pentapeptide-transferase (EC 2.7.8.13). Genes: mraY (EES38_11660, A0A3N9TFF1)
  UDP-N-acetyl-alpha-D-muramoyl-L-alanyl-gamma-D-glutamyl-meso-2,6-diaminopimeloyl-D-alanyl-D-alanine + di-trans,octa-cis-undecaprenyl phosphate = di-trans,octa-cis-undecaprenyl diphospho-N-acetyl-alpha-D-muramoyl-L-alanyl-D-glutamyl-meso-2,6-diaminopimeloyl-D-alanyl-D-alanine + UMP [RHEA:28386]
Member: undecaprenyldiphospho-muramoylpentapeptide beta-N-acetylglucosaminyltransferase (EC 2.4.1.227). Genes: murG (EES38_11675, A0A3N9TG49)
  di-trans,octa-cis-undecaprenyl diphospho-N-acetyl-alpha-D-muramoyl-L-alanyl-D-glutamyl-meso-2,6-diaminopimeloyl-D-alanyl-D-alanine + UDP-N-acetyl-alpha-D-glucosamine = di-trans,octa-cis-undecaprenyl diphospho-[N-acetyl-alpha-D-glucosaminyl-(1->4)]-N-acetyl-alpha-D-muramoyl-L-alanyl-D-glutamyl-meso-2,6-diaminopimeloyl-D-alanyl-D-alanine + UDP + H(+) [RHEA:31227]
Other members. Genes: mrdA (EES38_14920, A0A3N9TE10), murJ (EES38_12185, A0A3N9TFN8), ftsI (EES38_11645, A0A3N9TGD6), EES38_03570 (A0A3N9TLH8), EES38_02455 (A0A3N9TMU7), EES38_14905 (A0A3N9U345)
